A KEGG organism pathway
Organism: Cuniculiplasma divulgatum (Prokaryotes > Archaea > Thermoplasmatota > Cuniculiplasma)
Projected from a reference pathway through KEGG orthologs, so not all of it need apply to this organism.

## Genes
  CPM_1482: anthranilate synthase component I [K01657; EC 4.1.3.27]
  CPM_1481: anthranilate synthase component II [K01658; EC 4.1.3.27]
  CPM_1418: PLP-dependent glutamate decarboxylase [K01580; EC 4.1.1.15]
  CPM_1104: acyl-CoA synthetase (AMP-forming)/AMP-acid ligase II [K01897; EC 6.2.1.3]
  CPM_0705: GTP cyclohydrolase II [K01497; EC 3.5.4.25]
  CPM_0123: PepT family ABC transporter substrate-binding component [K02035]
  CPM_0932: PepT family ABC transporter substrate-binding component [K02035]
  CPM_0124: PepT family ABC transporter permease [K02033]
  CPM_0307: PepT family ABC transporter permease [K02033]
  CPM_0933: PepT family ABC transporter permease [K02033]
  CPM_1818: PepT family ABC transporter permease [K02033]
  CPM_0125: PepT family ABC transporter permease [K02034]
  CPM_0308: PepT family ABC transporter permease [K02034]
  CPM_0934: PepT family ABC transporter permease [K02034]
  CPM_1819: PepT family ABC transporter permease [K02034]
  CPM_0126: PepT family ABC transporter ATPase [K02031]
  CPM_0309: PepT family ABC transporter ATPase [K02031]
  CPM_0936: PepT family ABC transporter ATPase [K02031]
  CPM_1820: PepT family ABC transporter ATPase [K02031]
  CPM_1546: preprotein translocase subunit SecY [K03076]
  CPM_0428: signal recognition particle receptor FtsY [K03110]
  CPM_0327: signal recognition particle subunit SRP54 [K03106; EC 3.6.5.4]

The pathway described above: Quorum sensing - Cuniculiplasma divulgatum
KEGG pathway cdiv02024
Class: Cellular Processes > Cellular community - prokaryotes
